Organism: Heliocybe sulcata. Proteins placed by automatic annotation (unreviewed entries).

Sub-pathway: protein N(6)-(lipoyl)lysine from octanoyl-[acyl-carrier-protein]
Step 1 of 2: lipoyl(octanoyl) transferase (EC 2.3.1.181). Genes: OE88DRAFT_1651325 (A0A5C3NHZ6)
  octanoyl-[ACP] + L-lysyl-[protein] = N(6)-octanoyl-L-lysyl-[protein] + holo-[ACP] + H(+) [RHEA:17665]
Step 2 of 2: lipoyl synthase (EC 2.8.1.8). Genes: OE88DRAFT_1650753 (A0A5C3NLW7)
  [[Fe-S] cluster scaffold protein carrying a second [4Fe-4S](2+) cluster] + N(6)-octanoyl-L-lysyl-[protein] + 2 oxidized [2Fe-2S]-[ferredoxin] + 2 S-adenosyl-L-methionine + 4 H(+) = [[Fe-S] cluster scaffold protein] + N(6)-[(R)-dihydrolipoyl]-L-lysyl-[protein] + 4 Fe(3+) + 2 hydrogen sulfide + 2 5'-deoxyadenosine + 2 L-methionine + 2 reduced [2Fe-2S]-[ferredoxin] [RHEA:16585]

Pathway: protein lipoylation via endogenous pathway (protein modification) in Heliocybe sulcata.
